Pyrroloquinoline quinone biosynthesis in Acinetobacter courvalinii

Class: Cofactor biosynthesis. Proteins placed by automatic annotation (unreviewed entries).

Member: pyrroloquinoline-quinone synthase (EC 1.3.3.11). Genes: pqqC (F888_00110, N9Q4D6)
  6-(2-amino-2-carboxyethyl)-7,8-dioxo-1,2,3,4,7,8-hexahydroquinoline-2,4-dicarboxylate + 3 O2 = pyrroloquinoline quinone + 2 H2O2 + 2 H2O + H(+) [RHEA:10692]
Member: PqqA peptide cyclase (EC 1.21.98.4). Genes: pqqE (F888_00108, N9RE40)
  [PQQ precursor protein] + S-adenosyl-L-methionine = E-Y cross-linked-[PQQ precursor protein] + 5'-deoxyadenosine + L-methionine + H(+) [RHEA:56836]
Other members. Genes: pqqB (F888_00111, N9Q4H4), pqqD (F888_00109, N9RN88)
